A KEGG organism pathway
Organism: Fictibacillus arsenicus (Prokaryotes > Bacteria > Bacilli > Fictibacillus)
Projected from a reference pathway through KEGG orthologs, so not all of it need apply to this organism.

## Interactions and regulation (reference wiring, genes placed by orthology)
- ABE41_014010 [ptsI] activates ABE41_004390 [ptsH]/ABE41_012300 [ptsH]/ABE41_014015 [ptsH] by phosphorylation.
- ABE41_004390 [ptsH]/ABE41_012300 [ptsH]/ABE41_014015 [ptsH] activates ABE41_019885 [crr], ABE41_014990 [nagE], ABE41_015005 [scrA], the complex of ABE41_002130 [treB] + ABE41_019885 [crr], ABE41_017235 [cmtB]/ABE41_017245 [mtlA], ABE41_014020 [ptsG] and ABE41_020100 [manP] by phosphorylation.
- ABE41_019885 [crr] is linked to D-Glucose 6-phosphate (relation type not given).
- ABE41_014020 [ptsG] is linked to D-Glucose 6-phosphate (relation type not given).
- ABE41_014990 [nagE] is linked to N-Acetyl-D-glucosamine 6-phosphate (relation type not given).
- ABE41_019885 [crr] is linked to Maltose 6'-phosphate/D-Glucose 6-phosphate (relation type not given).
- ABE41_015005 [scrA] is linked to Sucrose 6-phosphate (relation type not given).
- ABE41_019885 [crr] is linked to Arbutin 6-phosphate/Salicin 6-phosphate/6-Phospho-beta-D-glucosyl-(1,4)-D-glucose (relation type not given).
- ABE41_019885 [crr] is linked to N-Acetylmuramic acid 6-phosphate (relation type not given).
- The complex of ABE41_002130 [treB] + ABE41_019885 [crr] is linked to alpha,alpha'-Trehalose 6-phosphate (relation type not given).
- ABE41_020100 [manP] activates D-Mannose 6-phosphate by phosphorylation.
- ABE41_017235 [cmtB]/ABE41_017245 [mtlA] is linked to D-Mannitol 1-phosphate (relation type not given).
- ABE41_004390 [ptsH]/ABE41_012300 [ptsH]/ABE41_014015 [ptsH] activates ABE41_002155 [fruA]/ABE41_017920 [fruA] by phosphorylation.
- D-Glucose is linked to ABE41_019885 [crr] (relation type not given).
- ABE41_002160 [fruK] is linked to beta-D-Fructose 1,6-bisphosphate (relation type not given).
- N-Acetyl-D-glucosamine is linked to ABE41_014990 [nagE] (relation type not given).
- Maltose/D-Glucose is linked to ABE41_019885 [crr] (relation type not given).
- D-Glucose/D-Glucoside is linked to ABE41_014020 [ptsG] (relation type not given).
- Sucrose is linked to ABE41_015005 [scrA] (relation type not given).
- Arbutin/Salicin/Cellobiose is linked to ABE41_019885 [crr] (relation type not given).
- alpha,alpha-Trehalose is linked to the complex of ABE41_002130 [treB] + ABE41_019885 [crr] (relation type not given).
- N-Acetylmuramate is linked to ABE41_019885 [crr] (relation type not given).
- Mannitol is linked to ABE41_017235 [cmtB]/ABE41_017245 [mtlA] (relation type not given).
- D-Mannose activates ABE41_020100 [manP] by phosphorylation.

## Genes
- ABE41_014010: phosphoenolpyruvate--protein phosphotransferase [K08483; EC 2.7.3.9]
- ABE41_004390: hypothetical protein [K02784]
- ABE41_012300: hypothetical protein [K02784]
- ABE41_014015: phosphocarrier protein HPr [K02784]
- ABE41_014020: PTS glucose transporter subunit IICBA [K20118; EC 2.7.1.199]
- ABE41_019885: PTS glucose transporter subunit IIA [K02777; EC 2.7.1.-]
- ABE41_014990: PTS sugar transporter [K02804; EC 2.7.1.193]
- ABE41_019905: PTS transporter subunit IICB [K20108; EC 2.7.1.208]
- ABE41_015005: PTS sugar transporter subunit IIC [K02810; EC 2.7.1.211]
- ABE41_002130: trehalose permease IIC protein [K02819; EC 2.7.1.201]
- ABE41_020100: PTS mannose transporter subunit IIABC [K25814; EC 2.7.1.191]
- ABE41_017235: hypothetical protein [K02798; EC 2.7.1.197]
- ABE41_017245: hypothetical protein [K02800; EC 2.7.1.197]
- ABE41_002155: PTS fructose transporter subunit IIA [K02770; EC 2.7.1.202]
- ABE41_017920: PTS fructose transporter subunit IIABC [K02770; EC 2.7.1.202]
- ABE41_002160: 1-phosphofructokinase [K00882; EC 2.7.1.56]

The pathway described above: Phosphotransferase system (PTS) - Fictibacillus arsenicus
KEGG pathway far02060
Class: Environmental Information Processing > Membrane transport
